Organism: Vibrio parahaemolyticus RIMD 2210633 RIMD 2210633 sub RIMD 2210633, genome GCF_000196095.1 (Gammaproteobacteria); 1 of 7 orthologous groups of one pathway present.

- DotG, Type IVB secretion/DNA transfer system protein DotG/IcmE, contains pentapeptide repeats (COG1357): VP_RS15705 (WP_005482928.1, 216 aa), VP_RS23915 (WP_263916045.1, 539 aa)
Not found in this genome: DotC (COG6034), DotD (COG6035), DotE (COG6036), DotF (COG6037), DotH (COG6038), DotN (COG6039)

Pathway or system: Type IVB secretion/DNA transfer system.
